L-methionine biosynthesis via de novo pathway in Prevotella dentalis DSM 3688

Class: Amino-acid biosynthesis. Proteins placed by automatic annotation (unreviewed entries).

Sub-pathway: L-homoserine from L-aspartate
Step 1 of 3: aspartate kinase (EC 2.7.2.4). Genes: Prede_0596 (F9CZY7)
  L-aspartate + ATP = 4-phospho-L-aspartate + ADP [RHEA:23776]
Step 1 of 3: aspartate kinase (EC 2.7.2.4); homoserine dehydrogenase (EC 1.1.1.3). Genes: Prede_2299 (L0JDE7)
  L-aspartate + ATP = 4-phospho-L-aspartate + ADP [RHEA:23776]
  L-homoserine + NAD(+) = L-aspartate 4-semialdehyde + NADH + H(+) [RHEA:15757]
  L-homoserine + NADP(+) = L-aspartate 4-semialdehyde + NADPH + H(+) [RHEA:15761]
Step 2 of 3: aspartate-semialdehyde dehydrogenase (EC 1.2.1.11). Genes: asd (Prede_1060, L0JDK0)
  L-aspartate 4-semialdehyde + phosphate + NADP(+) = 4-phospho-L-aspartate + NADPH + H(+) [RHEA:24284]

Sub-pathway: L-methionine from L-homocysteine (MetH route)
Step 1 of 1: methionine synthase (EC 2.1.1.13). Genes: Prede_0762 (F9D186)
  (6S)-5-methyl-5,6,7,8-tetrahydrofolate + L-homocysteine = (6S)-5,6,7,8-tetrahydrofolate + L-methionine [RHEA:11172]

Sub-pathway: O-acetyl-L-homoserine from L-homoserine
Step 1 of 1: homoserine O-acetyltransferase (EC 2.3.1.31). Genes: metAA (Prede_2089, F9D5Z6)
  L-homoserine + acetyl-CoA = O-acetyl-L-homoserine + CoA [RHEA:13701]
